Anaplerotic Reactions in Derxia lacustris HL 12
Subsystem of EMBL GEMs Derxia lacustris HL 12, a genome-scale metabolic model of Derxia lacustris HL 12. It holds 7 reactions and 8 genes.
The model file names no subsystems; reactions are grouped by the subsystem or pathway that their identifiers have in BiGG, VMH, KEGG or MetaCyc, so a group may be only a fragment of its pathway.

1. Isocitrate lyase, EC 4.1.3.1
   Isocitrate → Glyoxylate + Succinate  (cytosol)
   Genes: WP_085315648.1

2. Malate synthase, EC 2.3.3.9
   Acetyl-CoA + Glyoxylate + H2O → CoA + H+ + L-Malate  (cytosol)
   Genes: WP_085316183.1

3. Malic enzyme (NADP), EC 1.1.1.40
   L-Malate + NADP+ → CO2 + NADPH + Pyruvate  (cytosol)
   Genes: WP_085317229.1

4. Inorganic diphosphatase, EC 3.6.1.1
   H2O + Diphosphate → H+ + 2 Phosphate  (cytosol)
   Genes: WP_085314410.1 or WP_085315039.1 or WP_085316218.1

5. Inorganic triphosphatase, EC 3.6.1.25
   H2O + Inorganic triphosphate → H+ + Phosphate + Diphosphate  (cytosol)
   Genes: WP_085315039.1 or WP_085316218.1

6. Phosphoenolpyruvate carboxylase, EC 4.1.1.31
   CO2 + H2O + Phosphoenolpyruvate → H+ + Oxaloacetate + Phosphate  (cytosol)
   Genes: WP_085315879.1

7. Phosphoenolpyruvate carboxykinase, EC 4.1.1.49
   ATP + Oxaloacetate → ADP + CO2 + Phosphoenolpyruvate  (cytosol)
   Genes: WP_085317304.1